Citrate cycle (TCA cycle) in Clostridium fungisolvens
Subsystem of Clostridium_fungisolvens_TW1 (FreilichLab/Supplementary_methanogenesis), a genome-scale metabolic model of Clostridium fungisolvens. It holds 4 reactions and 4 genes.
The model file names no subsystems; reactions are grouped by the subsystem or pathway that their identifiers have in BiGG, VMH, KEGG or MetaCyc, so a group may be only a fragment of its pathway.

1. acetyl CoA oxaloacetate C acetyltransferase thioester hydrolysing, EC 2.3.3.1, 2.3.3.16, 2.3.3.3
   Oxaloacetate + Acetyl-CoA + H2O → Citrate + H+ + CoA  (cytosol_0)
   Genes: fig_6666666_901739_peg_3295 or fig_6666666_901739_peg_3730

2. citrate hydro lyase cis aconitate forming, EC 4.2.1.3, 4.2.1.4
   Citrate ⇌ cis-Aconitate + H2O  (cytosol_0)
   Genes: fig_6666666_901739_peg_994

3. isocitrate hydro lyase cis aconitate forming, EC 4.2.1.3
   Isocitrate ⇌ cis-Aconitate + H2O  (cytosol_0)
   Genes: fig_6666666_901739_peg_994

4. Isocitrate:NAD+ oxidoreductase (decarboxylating), EC 1.1.1.286, 1.1.1.41
   NAD + Isocitrate → 2-Oxoglutarate + NADH + CO2  (cytosol_0)
   Genes: fig_6666666_901739_peg_995